1,6-anhydro-N-acetylmuramate degradation in Kozakia baliensis

Class: Amino-sugar metabolism. Proteins placed by automatic annotation (unreviewed entries).

Member: anhydro-N-acetylmuramic acid kinase (EC 2.7.1.170). Genes: anmK (A0U89_06410, A0A1D8UT50)
  1,6-anhydro-N-acetyl-beta-muramate + ATP + H2O = N-acetyl-D-muramate 6-phosphate + ADP + H(+) [RHEA:24952]
Member: N-acetylmuramic acid 6-phosphate etherase (EC 4.2.1.126). Genes: murQ (A0U89_06405, A0A1D8UT51)
  N-acetyl-D-muramate 6-phosphate + H2O = N-acetyl-D-glucosamine 6-phosphate + (R)-lactate [RHEA:26410]
